Protein modification > glycosylation > O-linked glycosylation > hydroxyproline O-linked glycosylation > arabinosyltransferase (RRA)
Avicennia marina, MapMan bin assignment (PLAZA 5.0)

Identifier: 18.1.2.1.4
Parent bin: Protein modification > glycosylation > O-linked glycosylation > hydroxyproline O-linked glycosylation

Genes assigned to this bin (3):
- MSTRG.20104
- MSTRG.24299
- MSTRG.25156
